MapMan bin: Carbohydrate metabolism > nucleotide sugar biosynthesis > UDP-D-xylose biosynthesis
Species: Quercus lobata
Database: MapMan bin assignment (PLAZA 5.0)
Identifier: 3.13.5
Parent bin: Carbohydrate metabolism > nucleotide sugar biosynthesis
Child terms with annotated genes: Carbohydrate metabolism > nucleotide sugar biosynthesis > UDP-D-xylose biosynthesis > UDP-D-glucuronic acid decarboxylase (5); Carbohydrate metabolism > nucleotide sugar biosynthesis > UDP-D-xylose biosynthesis > UDP-D-apiose / UPD-D-xylose synthetase (1)

Carbohydrate metabolism > nucleotide sugar biosynthesis > UDP-D-xylose biosynthesis > UDP-D-glucuronic acid decarboxylase (5):
LOC115954903, LOC115987442, QL06p009642, QL07p046562, QL12p028482

Carbohydrate metabolism > nucleotide sugar biosynthesis > UDP-D-xylose biosynthesis > UDP-D-apiose / UPD-D-xylose synthetase (1):
- LOC115980087 (UDP-D-apiose/UDP-D-xylose synthase 2)
